Lipid metabolism > phytosterol biosynthesis > phytosterol C4-demethylation complex > scaffold protein component ERG28
Spirodela polyrhiza, MapMan bin assignment (PLAZA 5.0)

Identifier: 5.5.2.5
Parent bin: Lipid metabolism > phytosterol biosynthesis > phytosterol C4-demethylation complex

Genes assigned to this bin (1):
- Spipo9G0023200
